Signalling family: KISS1 signalling
Organism: Danio rerio
Source: CellChatDB

Ligand -> receptor pairs (+ joins subunits):
- kiss1 -> kiss1rb (secreted signaling; KEGG: mmu04080)

Ligand-side genes: kiss1
Receptor genes: kiss1rb